Cholesterol biosynthesis I

Organism: Setaria italica
Source: Plant Reactome R-SIT-1119559; GO: obsolete cholesterol biosynthetic process via lathosterol (GO:0033490)

Inferred computationally, by protein orthology, from the curated rice pathway; names of forms and residue numbers follow that pathway's proteins.

Parent pathway: Fatty acid and lipid metabolism

Steps, following the curated links (steps without a link are placed after those that make their inputs):

1. 4,4-dimethyl-5alpha-cholesta-8,24-dien-3-beta-ol+NAD(P)H+O2->4alpha-hydroxymethyl-4beta-methyl-5alpha-cholesta-8,24-dien-3beta-ol+NAD(P)++H2O
4,4-dimethyl-5alpha-cholesta-8,24-dien-3-beta-ol + NAD(P)H + O2 => 4alpha-hydroxymethyl-4beta-methyl-5alpha-cholesta-8,24-dien-3beta-ol + NAD(P)+ + H2O
Location: cytosol
Where:
  NAD(P)H = any of NADH, NADPH
  NAD(P)+ = any of NAD+, NADP+
Followed by: step 2

2. 4alpha-hydroxymethyl-4beta-methyl-5alpha-cholesta-8,24-dien-3beta-ol+NAD(P)H+O2->4alpha-formyl-4beta-methyl-5alpha-cholesta-8,24-dien-3beta-ol+NAD(P)++H2O
4alpha-hydroxymethyl-4beta-methyl-5alpha-cholesta-8,24-dien-3beta-ol + O2 + NAD(P)H => 4alpha-formyl-4beta-methyl-5alpha-cholesta-8,24-dien-3beta-ol + NAD(P)+ + 2 H2O
Location: cytosol
Followed by: step 3

3. 4alpha-formyl-4beta-methyl-5alpha-cholesta-8,24-dien-3beta-ol+NAD(P)H+O2->4alpha-carboxy-4beta-methyl-5alpha-cholesta-8,24-dien-3beta-ol+NAD(P)++H2O
4alpha-formyl-4beta-methyl-5alpha-cholesta-8,24-dien-3beta-ol + NAD(P)H + O2 => 4alpha-carboxy-4beta-methyl-5alpha-cholesta-8,24-dien-3beta-ol + NAD(P)+ + H2O
Location: cytosol
Catalysed by: Homologues of fatty acid hydroxylase (LOC_OS11G48020.1), C-4 methylsterol oxidase activity (EC 1.14.18.9)
Where:
  Homologues of fatty acid hydroxylase (LOC_OS11G48020.1) = any of LOC101761504, LOC101758336

4. 4-alpha-methyl zymosterol+NAD(P)H+O2->4alpha-hydroxymethyl-5alpha-cholesta-8,24-dien-3beta-ol+NAD(P)++H2O
4-alpha-methyl zymosterol + NAD(P)H + O2 => 4alpha-hydroxymethyl-5alpha-cholesta-8,24-dien-3beta-ol + NAD(P)+ + H2O
Location: cytosol
Followed by: step 5

5. 4alpha-hydroxymethyl-5alpha-cholesta-8,24-dien-3beta-ol+NAD(P)H+O2->4alpha-formyl-5alpha-cholesta-8,24-dien-3beta-ol+NAD(P)++H2O
4alpha-hydroxymethyl-5alpha-cholesta-8,24-dien-3beta-ol + NAD(P)H + O2 => 4alpha-formyl-5alpha-cholesta-8,24-dien-3beta-ol + NAD(P)+ + 2 H2O
Location: cytosol
Followed by: step 6

6. 4alpha-formyl-5alpha-cholesta-8,24-dien-3beta-ol+NAD(P)H+O2->4alpha-carboxy-5alpha-cholesta-8,24-dien-3beta-ol+NAD(P)++H2O
4alpha-formyl-5alpha-cholesta-8,24-dien-3beta-ol + NAD(P)H + O2 => 4alpha-carboxy-5alpha-cholesta-8,24-dien-3beta-ol + NAD(P)+ + H2O
Location: cytosol

7. Farnesyl-diphosphate farnesyltransferase
FAPP => PPi + PSQPP
Location: cytosol
Catalysed by: SETIT_035657mg, obsolete farnesyl-diphosphate farnesyltransferase activity (EC 2.5.1.21)
Where:
  FAPP = 2-trans,6-trans-farnesyl diphosphate(3-)
  PSQPP = presqualene diphosphate
Followed by: step 8

8. presqualene diphosphate+NAD(P)H->squalene+NAD(P)++diphosphate
PSQPP + NAD(P)H => SQNE + NAD(P)+ + PPi
Location: cytosol
Catalysed by: SETIT_035657mg, obsolete farnesyl-diphosphate farnesyltransferase activity (EC 2.5.1.21)
Where:
  SQNE = squalene

9. zymosterol->5alpha-cholesta-7,24-dien-3beta-ol
ZSOL => 5alpha-cholesta-7,24-dien-3beta-ol
Location: cytosol
Catalysed by: LOC101767473, cholestenol delta-isomerase activity (EC 5.3.3.5)
Where:
  ZSOL = zymosterol

Genes (4): LOC101758336, LOC101761504, LOC101767473, SETIT_035657mg